L-tryptophan biosynthesis in Kriegella aquimaris

Class: Amino-acid biosynthesis. Proteins placed by automatic annotation (unreviewed entries).

Sub-pathway: L-tryptophan from chorismate
Step 2 of 5: anthranilate phosphoribosyltransferase (EC 2.4.2.18). Genes: trpD (SAMN04488514_11773, A0A1G9X9Q3)
  N-(5-phospho-beta-D-ribosyl)anthranilate + diphosphate = 5-phospho-alpha-D-ribose 1-diphosphate + anthranilate [RHEA:11768]
Step 3 of 5: phosphoribosylanthranilate isomerase (EC 5.3.1.24). Genes: trpF (SAMN04488514_11771, A0A1G9X9K3)
  N-(5-phospho-beta-D-ribosyl)anthranilate = 1-(2-carboxyphenylamino)-1-deoxy-D-ribulose 5-phosphate [RHEA:21540]
Step 4 of 5: indole-3-glycerol-phosphate synthase (EC 4.1.1.48). Genes: trpC (SAMN04488514_11772, A0A1G9XAY9)
  1-(2-carboxyphenylamino)-1-deoxy-D-ribulose 5-phosphate + H(+) = (1S,2R)-1-C-(indol-3-yl)glycerol 3-phosphate + CO2 + H2O [RHEA:23476]
Step 5 of 5: tryptophan synthase (EC 4.2.1.20). Genes: trpB (SAMN04488514_105215, A0A1G9QUX5), trpB (SAMN04488514_11767, A0A1G9X9M0), trpA (SAMN04488514_11765, A0A1G9XA20)
  (1S,2R)-1-C-(indol-3-yl)glycerol 3-phosphate + L-serine = D-glyceraldehyde 3-phosphate + L-tryptophan + H2O [RHEA:10532]
